Organism: Zea mays
Source: PlantRegMap
Method: promoter scan with the factor's binding motif, no further support

Genes with the motif in their promoter (617):
GRMZM2G057176, GRMZM2G132273, GRMZM2G173404, GRMZM2G362883, GRMZM2G020676, GRMZM2G355574, GRMZM2G166330, GRMZM2G065928, GRMZM2G000114, GRMZM2G080764, GRMZM6G477257, GRMZM2G359986, GRMZM2G105766, GRMZM2G149708, GRMZM2G126928, GRMZM2G053292, GRMZM2G149108, AC205362.4_FG002, GRMZM5G856067, GRMZM2G140033, GRMZM2G351232, GRMZM2G063841, GRMZM2G322413, GRMZM2G154209, AC234175.1_FG010,
GRMZM2G064330, GRMZM2G000615, GRMZM2G029951, GRMZM2G062673, AC233955.1_FG009, GRMZM2G166963, GRMZM2G442551, GRMZM2G110584, GRMZM2G159094, GRMZM2G164562, GRMZM2G171822, GRMZM2G018059, GRMZM2G450822, GRMZM2G172320, GRMZM2G036980, GRMZM2G370026, GRMZM2G113073, GRMZM2G136486, GRMZM2G067379, AC209169.3_FG007, GRMZM2G091118, GRMZM2G417525, GRMZM2G085974, GRMZM2G061790, GRMZM2G097805,
GRMZM2G038340, GRMZM2G477019, GRMZM2G130062, GRMZM2G390429, GRMZM2G066107, GRMZM2G139035, GRMZM2G036720, GRMZM5G848550, AC206156.3_FG009, GRMZM2G037444, GRMZM2G044011, GRMZM2G164743, GRMZM2G327189, GRMZM2G061695, GRMZM2G358791, GRMZM2G011915, GRMZM2G469771, GRMZM2G158298, GRMZM2G105438, GRMZM2G369792, GRMZM2G135011, GRMZM2G366130, GRMZM2G064386, GRMZM2G058128, GRMZM2G103079,
GRMZM2G359038, GRMZM6G513881, GRMZM2G044493, GRMZM2G171036, GRMZM2G161102, GRMZM2G015100, GRMZM2G142111, GRMZM6G644461, AC218998.2_FG001, GRMZM2G353276, GRMZM2G154059, AC206030.4_FG001, GRMZM5G824201, GRMZM2G022130, GRMZM2G470010, GRMZM2G108016, GRMZM2G025885, GRMZM2G083284, GRMZM2G036060, GRMZM2G108514, GRMZM2G438755, GRMZM2G159924, GRMZM2G564101, GRMZM2G019119, GRMZM2G109140,
GRMZM5G877941, GRMZM2G093660, GRMZM2G016189, GRMZM2G033656, GRMZM2G163843, GRMZM2G025127, GRMZM2G473709, GRMZM2G155935, GRMZM2G049882, GRMZM2G104258, GRMZM2G448633, GRMZM2G072569, GRMZM2G030408, GRMZM2G114952, GRMZM2G133262, GRMZM2G104989, GRMZM2G026391, GRMZM2G158197, GRMZM2G430526, GRMZM2G054048, GRMZM2G151249, GRMZM5G892642, GRMZM2G125482, GRMZM2G089630, GRMZM5G897795,
CYP92C6, GRMZM2G130477, GRMZM5G811192, GRMZM2G140909, GRMZM2G146267, GRMZM2G034120, GRMZM2G360567, mbd113, GRMZM2G157316, GRMZM2G139574, GRMZM2G165629, GRMZM2G467263, GRMZM2G395569, GRMZM2G078090, GRMZM2G121111, GRMZM2G156490, GRMZM2G157298, GRMZM2G703656, GRMZM2G119812, GRMZM2G162336, GRMZM2G148586, GRMZM2G104231, GRMZM2G399359, GRMZM2G521844, GRMZM2G302891,
GRMZM2G005347, GRMZM2G454334, GRMZM2G107481, GRMZM2G013773, GRMZM2G134045, GRMZM6G404540, GRMZM2G008528, GRMZM2G005996, GRMZM2G012269, GRMZM2G000127, GRMZM2G029731, GRMZM2G083755, GRMZM2G025611, GRMZM2G170262, GRMZM2G027857, GRMZM2G454797, GRMZM2G153928, GRMZM2G172710, GRMZM2G015277, GRMZM2G143128, GRMZM2G109595, GRMZM2G310283, GRMZM2G013892, GRMZM2G125531, GRMZM2G114255,
GRMZM2G023163, GRMZM2G554483, GRMZM2G038485, GRMZM2G173763, GRMZM2G398275, GRMZM2G313327, GRMZM2G027695, GRMZM2G337881, GRMZM2G156813, GRMZM2G098494, GRMZM2G310840, GRMZM2G171408, AC191551.3_FG003, GRMZM2G114131, GRMZM2G112429, GRMZM2G345840, GRMZM2G023152, GRMZM2G082780, GRMZM2G370745, GRMZM2G156794, GRMZM2G337514, AC234524.1_FG005, GRMZM2G108057, GRMZM2G053801, GRMZM5G858784,
AC187899.3_FG002, GRMZM5G867390, GRMZM2G023257, GRMZM2G162251, GRMZM2G312944, GRMZM2G030235, GRMZM2G050450, GRMZM2G028547, GRMZM2G364851, GRMZM2G057093, GRMZM2G035168, GRMZM2G004927, GRMZM2G702783, GRMZM2G363066, GRMZM2G073942, GRMZM2G702422, GRMZM2G035445, GRMZM2G144042, GRMZM5G886969, GRMZM2G150484, GRMZM2G024350, GRMZM2G085675, GRMZM2G078412, GRMZM2G418749, GRMZM5G800380,
GRMZM2G444623, GRMZM2G702345, GRMZM2G402239, GRMZM2G031941, GRMZM2G169688, GRMZM2G058158, GRMZM2G141208, GRMZM2G030850, GRMZM2G128477, GRMZM2G326328, GRMZM2G091313, GRMZM2G029314, GRMZM2G026523, GRMZM2G064613, GRMZM2G012933, GRMZM2G013776, GRMZM2G100120, GRMZM2G016802, GRMZM2G031352, GRMZM2G048403, GRMZM2G083111, GRMZM2G070451, GRMZM2G051753, GRMZM2G106899, GRMZM2G429231,
GRMZM2G030769, GRMZM5G868101, GRMZM2G024234, GRMZM2G342856, GRMZM2G419844, GRMZM2G038338, GRMZM2G135447, GRMZM2G115162, GRMZM2G155546, GRMZM6G617209, GRMZM2G166537, GRMZM2G125083, GRMZM2G436448, GRMZM2G122577, GRMZM2G012176, GRMZM2G359322, GRMZM2G159975, GRMZM2G028955, GRMZM2G303631, GRMZM2G013750, GRMZM2G031523, GRMZM2G172192, GRMZM5G866334, GRMZM2G027860, GRMZM2G328908,
GRMZM2G104836, GRMZM2G003930, AC206285.3_FG005, GRMZM2G106810, GRMZM2G010447, GRMZM2G438121, GRMZM2G115705, AC195135.3_FG002, GRMZM2G116750, GRMZM2G125544, GRMZM2G150915, GRMZM2G085068, GRMZM2G057084, GRMZM2G138505, GRMZM2G179294, GRMZM2G013781, GRMZM2G120076, GRMZM2G465046, GRMZM2G038463, AC195785.3_FG004, GRMZM2G403789, GRMZM2G042074, GRMZM2G021436, GRMZM2G050925, GRMZM2G343543,
GRMZM2G317652, GRMZM5G814314, GRMZM2G101457, GRMZM2G466044, GRMZM2G028945, GRMZM2G129700, GRMZM2G084791, GRMZM2G389285, GRMZM2G019863, GRMZM2G470438, GRMZM2G072080, GRMZM2G180065, GRMZM5G828229, GRMZM2G148924, AC213857.4_FG001, GRMZM2G087513, GRMZM2G167554, GRMZM2G139517, GRMZM2G128876, ORRM1, GRMZM2G069126, GRMZM2G008892, GRMZM2G469304, GRMZM5G852097, GRMZM2G022308,
GRMZM5G862643, AC189750.4_FG004, GRMZM5G835677, GRMZM5G802875, GRMZM5G836162, GRMZM2G100931, GRMZM2G085998, GRMZM2G132464, GRMZM2G703354, GRMZM2G065669, GRMZM2G018756, GRMZM2G031827, GRMZM2G174147, GRMZM2G174370, GRMZM5G806268, GRMZM2G315730, GRMZM5G833699, GRMZM2G070061, GRMZM2G104938, GRMZM2G446047, AC197340.3_FG003, GRMZM2G131024, GRMZM2G122706, GRMZM2G438704, GRMZM2G125072,
GRMZM2G168115, GRMZM2G046816, GRMZM5G835276, GRMZM2G060106, GRMZM2G304573, AC194977.2_FG004, GRMZM2G416817, GRMZM2G459811, GRMZM2G075844, GRMZM2G300766, GRMZM2G075122, GRMZM2G122871, GRMZM2G430600, GRMZM5G854710, GRMZM2G104025, GRMZM2G137139, GRMZM2G075828, GRMZM2G045706, GRMZM2G050821, GRMZM2G311036, GRMZM5G878913, GRMZM2G164141, GRMZM2G000292, GRMZM2G084164, GRMZM2G376905,
GRMZM2G419436, GRMZM2G104363, GRMZM2G044591, GRMZM2G077180, GRMZM2G080176, GRMZM2G039810, GRMZM6G735128, GRMZM2G134660, GRMZM2G078297, GRMZM2G017329, GRMZM2G445100, GRMZM2G043843, GRMZM2G319445, GRMZM5G851405, GRMZM2G078279, GRMZM2G364127, GRMZM2G345667, GRMZM2G000353, GRMZM2G159034, GRMZM5G816304, GRMZM2G061232, GRMZM2G439116, GRMZM2G110141, GRMZM2G020081, AC233878.1_FG004,
GRMZM2G060669, GRMZM2G143655, GRMZM2G142776, GRMZM2G702113, GRMZM2G082998, GRMZM2G426046, GRMZM2G143050, GRMZM2G007372, GRMZM2G383168, GRMZM5G874562, GRMZM2G114050, GRMZM2G468593, GRMZM2G154839, GRMZM2G158130, GRMZM2G048313, GRMZM2G031954, GRMZM2G149775, GRMZM2G438871, GRMZM2G000964, GRMZM2G150631, GRMZM6G412501, GRMZM2G048154, GRMZM2G043579, GRMZM2G139512, GRMZM2G107679,
GRMZM2G081102, GRMZM2G068982, GRMZM2G159171, GRMZM2G437435, GRMZM2G138396, GRMZM2G390475, GRMZM2G112072, GRMZM2G085381, GRMZM2G103245, GRMZM2G128877, GRMZM2G300692, GRMZM2G534888, GRMZM2G147196, GRMZM2G005304, GRMZM2G423337, GRMZM2G336225, GRMZM2G159570, GRMZM2G168252, GRMZM2G126656, GRMZM2G157269, GRMZM5G861269, GRMZM2G088880, GRMZM2G091419, GRMZM2G398089, GRMZM2G384327,
GRMZM2G095628, GRMZM2G053925, GRMZM2G070503, GRMZM2G079883, GRMZM2G004459, GRMZM2G040871, GRMZM2G056849, AC209651.2_FG001, GRMZM2G138817, GRMZM2G010435, GRMZM2G475059, GRMZM2G145437, GRMZM2G106137, GRMZM2G414844, GRMZM5G822180, GRMZM2G143462, GRMZM2G036070, GRMZM5G853479, GRMZM2G115364, GRMZM2G439988, GRMZM2G031125, GRMZM2G106792, AC187789.3_FG001, GRMZM2G406672, GRMZM2G473310,
GRMZM2G178616, GRMZM2G703104, GRMZM2G359234, GRMZM2G147603, GRMZM2G344047, GRMZM2G085630, AC216886.3_FG001, GRMZM2G373435, GRMZM2G046743, GRMZM2G162668, GRMZM2G127297, GRMZM2G056247, GRMZM2G093098, GRMZM2G076798, GRMZM2G564932, GRMZM2G396357, GRMZM2G013650, GRMZM2G002548, GRMZM5G816691, GRMZM2G114399, GRMZM2G175827, GRMZM2G082522, GRMZM2G071518, GRMZM2G104070, GRMZM2G091782,
GRMZM2G011893, GRMZM2G001820, GRMZM2G093580, GRMZM2G160770, GRMZM5G854301, GRMZM2G120951, GRMZM2G466938, GRMZM2G110406, GRMZM5G886765, GRMZM2G137535, GRMZM2G329144, GRMZM2G003076, GRMZM2G168957, GRMZM2G048928, GRMZM2G048305, GRMZM2G078826, GRMZM2G063899, GRMZM5G801457, GRMZM2G142609, GRMZM2G066862, GRMZM2G161728, GRMZM2G148561, GRMZM2G079547, GRMZM2G071478, GRMZM2G356338,
GRMZM2G040689, GRMZM2G565441, GRMZM2G058930, GRMZM2G353250, GRMZM2G416142, GRMZM2G127138, GRMZM2G125669, GRMZM2G171349, GRMZM2G376595, GRMZM2G099160, GRMZM2G468260, GRMZM2G342985, GRMZM2G104226, GRMZM2G180979, GRMZM2G044137, GRMZM2G137399, GRMZM2G431156, GRMZM2G141784, GRMZM2G012942, GRMZM2G472671, GRMZM2G324705, GRMZM5G866940, AC195340.3_FG002, GRMZM2G146234, GRMZM2G343767,
GRMZM2G178945, GRMZM2G317426, GRMZM2G075008, GRMZM2G002483, GRMZM2G437314, GRMZM2G129065, GRMZM2G703490, GRMZM2G451325, GRMZM2G099049, GRMZM2G538544, GRMZM2G128358, GRMZM2G459104, GRMZM2G316322, AC194133.3_FG004, GRMZM2G150084, GRMZM2G314656, GRMZM2G448344, GRMZM2G391908, GRMZM2G318010, GRMZM2G168332, GRMZM5G872399, GRMZM2G049913, GRMZM2G102163, GRMZM2G116491, GRMZM2G005346,
GRMZM2G180384, GRMZM2G313707, GRMZM2G093323, AC220972.3_FG001, GRMZM2G447791, GRMZM2G018813, GRMZM2G054805, GRMZM2G117612, GRMZM5G832229, GRMZM5G836544, GRMZM2G557123, GRMZM2G067460, GRMZM2G174458, GRMZM2G062260, GRMZM2G340807, GRMZM2G019986, GRMZM5G810393, GRMZM2G060967, GRMZM2G463577, GRMZM6G451610, GRMZM2G539955, GRMZM2G468535, GRMZM2G162052, GRMZM2G023711, GRMZM2G175089,
GRMZM2G001869, GRMZM2G022740, GRMZM2G417402, GRMZM2G450863, GRMZM2G462417, GRMZM2G123843, GRMZM2G012841, GRMZM2G306679, GRMZM2G042636, GRMZM5G812272, GRMZM2G087169, GRMZM2G113245, GRMZM2G146945, GRMZM2G068255, GRMZM2G121997, GRMZM5G872234, GRMZM2G012611

Regulon: GRMZM2G453571 targets
Family: WRKY
